Murein Recycling in Pseudodesulfovibrio aespoeensis Aspo 2
Subsystem of EMBL GEMs Pseudodesulfovibrio aespoeensis Aspo 2, a genome-scale metabolic model of Pseudodesulfovibrio aespoeensis Aspo 2. It holds 23 reactions and 15 genes.
The model file names no subsystems; reactions are grouped by the subsystem or pathway that their identifiers have in BiGG, VMH, KEGG or MetaCyc, so a group may be only a fragment of its pathway.

1. D-alanine-D-alanine dipeptidase (ALAALAD), EC 3.4.13.22
   D-Alanyl-D-alanine + H2O -> 2 D-Alanine  (cytosol)
   Genes: WP_013515592.1

2. Murein D,D-endopeptidase (murein4px4px4p) (periplasm) (MDDEP4pp)
   H2O + Three disacharide linked murein units (tetrapeptide crosslinked tetrapeptide (A2pm->D-ala) & tetrapeptide corsslinked tetrapeptide (A2pm->D-ala)) (middle of chain) -> Three disacharide linked murein units (tetrapeptide crosslinked tetrapeptide (A2pm->D-ala), one uncrosslinked tetrapaptide) (middle of chain)  (periplasm)

3. Murein lytic transglycosylase (murein4px4p4p) (periplasm) (MLTGY4pp)
   Three disacharide linked murein units (tetrapeptide crosslinked tetrapeptide (A2pm->D-ala), one uncrosslinked tetrapaptide) (middle of chain) -> N-Acetyl-D-glucosamine(anhydrous)N-Acetylmuramyl-tetrapeptide + Two disacharide linked murein units, tetrapeptide corsslinked tetrapeptide (A2pm->D-ala) (middle of chain)  (periplasm)
   Genes: WP_013513187.1 or WP_013514848.1 or WP_013514881.1 or WP_013514961.1 or WP_013515044.1 or WP_083808685.1

4. N-Acetyl-D-glucosamine(anhydrous)N-Acetylmuramyl-tetrapeptide amidase (periplasm) (AGM4PApp)
   N-Acetyl-D-glucosamine(anhydrous)N-Acetylmuramyl-tetrapeptide + H2O -> L-alanine-D-glutamate-meso-2,6-diaminoheptanedioate-D-alanine + N-Acetyl-D-glucosamine(anhydrous)N-Acetylmuramic acid  (periplasm)
   Genes: WP_013516067.1

5. GlcNAc-anhMurNAc tetrapeptide transport in via proton symport (periplasm) (AGM4Pt2pp)
   N-Acetyl-D-glucosamine(anhydrous)N-Acetylmuramyl-tetrapeptide [periplasm] + H+ [periplasm] -> N-Acetyl-D-glucosamine(anhydrous)N-Acetylmuramyl-tetrapeptide [cytosol] + H+ [cytosol]

6. N-Acetyl-D-glucosamine(anhydrous)N-Acetylmuramyl-tetrapeptide amidase (AGM4PA)
   N-Acetyl-D-glucosamine(anhydrous)N-Acetylmuramyl-tetrapeptide + H2O -> L-alanine-D-glutamate-meso-2,6-diaminoheptanedioate-D-alanine + N-Acetyl-D-glucosamine(anhydrous)N-Acetylmuramic acid  (cytosol)
   Genes: WP_013516067.1

7. Tetrapeptide L,D-carboxypeptidase (4PCP)
   L-alanine-D-glutamate-meso-2,6-diaminoheptanedioate-D-alanine + H2O -> L-alanine-D-glutamate-meso-2,6-diaminoheptanedioate + D-Alanine  (cytosol)

8. UDP-N-acetylmuramate:L-alanyl-gamma-D-glutamyl-meso-diaminopimelate ligase (UM3PL)
   L-alanine-D-glutamate-meso-2,6-diaminoheptanedioate + ATP + UDP-N-acetylmuramate -> ADP + H+ + Phosphate + UDP-N-acetylmuramoyl-L-alanyl-D-gamma-glutamyl-meso-2,6-diaminopimelate  (cytosol)

9. N-Acetyl-D-glucosamine(anhydrous)N-Acetylmuramyl beta -1,4-N-acetylglucosaminidase (AGMH)
   N-Acetyl-D-glucosamine(anhydrous)N-Acetylmuramic acid + H2O -> N-Acetyl-D-glucosamine + 1,6-anhydrous-N-Acetylmuramate  (cytosol)
   Genes: WP_013515576.1

10. N-acetylglucosamine kinase (ACGAMK), EC 2.7.1.59
   N-Acetyl-D-glucosamine + ATP -> N-Acetyl-D-glucosamine 6-phosphate + ADP + H+  (cytosol)

11. 1,6-anhydrous-N-Acetylmuramate kinase (ANHMK)
   1,6-anhydrous-N-Acetylmuramate + ATP + H2O -> N-acetylmuramate 6-phosphate + ADP + H+  (cytosol)

12. N-Acetyl-D-glucosamine(anhydrous)N-Acetylmuramyl-tetrapeptide beta -1,4-N-acetylglucosaminidase (AGM4PH)
   N-Acetyl-D-glucosamine(anhydrous)N-Acetylmuramyl-tetrapeptide + H2O -> N-Acetyl-D-glucosamine + 1,6-anhydrous-N-Acetylmuramyl-tetrapeptide  (cytosol)
   Genes: WP_013515576.1

13. Anhydrous-N-Acetylmuramyl-tetrapeptide amidase (AM4PA)
   1,6-anhydrous-N-Acetylmuramyl-tetrapeptide + H2O -> L-alanine-D-glutamate-meso-2,6-diaminoheptanedioate-D-alanine + 1,6-anhydrous-N-Acetylmuramate  (cytosol)
   Genes: WP_013516067.1

14. Murein D,D-endopeptidase (murein4px4p) (periplasm) (MDDEP1pp)
   H2O + Two disacharide linked murein units, tetrapeptide corsslinked tetrapeptide (A2pm->D-ala) (middle of chain) -> Two linked disacharide tetrapeptide murein units (uncrosslinked, middle of chain)  (periplasm)

15. Murein lytic transglycosylase (murein4p4p) (periplasm) (MLTGY1pp)
   Two linked disacharide tetrapeptide murein units (uncrosslinked, middle of chain) -> 2 N-Acetyl-D-glucosamine(anhydrous)N-Acetylmuramyl-tetrapeptide  (periplasm)
   Genes: WP_013513187.1 or WP_013514848.1 or WP_013514881.1 or WP_013514961.1 or WP_013515044.1 or WP_083808685.1

16. Murein L,D-endopeptidase (murein3px3p) (periplasm) (MLDEP1pp)
   H2O + Two disacharide linked murein units, tripeptide crosslinked tripeptide (A2pm->A2pm) (middle of chain) -> Two linked disacharide tripeptide murein units (uncrosslinked, middle of chain)  (periplasm)
   Genes: WP_013513823.1 or WP_013513856.1 or WP_013514312.1 or WP_013514763.1 or WP_013514987.1 or WP_013515946.1

17. Murein lytic transglycosylase (murein3p3p) (periplasm) (MLTGY3pp)
   Two linked disacharide tripeptide murein units (uncrosslinked, middle of chain) -> 2 N-Acetyl-D-glucosamine(anhydrous)N-Acetylmuramyl-tripeptide  (periplasm)
   Genes: WP_013513187.1 or WP_013514848.1 or WP_013514881.1 or WP_013514961.1 or WP_013515044.1 or WP_083808685.1

18. GlcNAc-anhMurNAc tripeptide transport in via proton symport (periplasm) (AGM3Pt2pp)
   N-Acetyl-D-glucosamine(anhydrous)N-Acetylmuramyl-tripeptide [periplasm] + H+ [periplasm] -> N-Acetyl-D-glucosamine(anhydrous)N-Acetylmuramyl-tripeptide [cytosol] + H+ [cytosol]

19. N-Acetyl-D-glucosamine(anhydrous)N-Acetylmuramyl-tripeptide amidase (AGM3PA)
   N-Acetyl-D-glucosamine(anhydrous)N-Acetylmuramyl-tripeptide + H2O -> L-alanine-D-glutamate-meso-2,6-diaminoheptanedioate + N-Acetyl-D-glucosamine(anhydrous)N-Acetylmuramic acid  (cytosol)
   Genes: WP_013516067.1

20. N-Acetyl-D-glucosamine(anhydrous)N-Acetylmuramyl-tripeptide beta -1,4-N-acetylglucosaminidase (AGM3PH)
   N-Acetyl-D-glucosamine(anhydrous)N-Acetylmuramyl-tripeptide + H2O -> N-Acetyl-D-glucosamine + 1,6-anhydrous-N-Acetylmuramyl-tripeptide  (cytosol)
   Genes: WP_013515576.1

21. Anhydrous-N-Acetylmuramyl-tripeptide amidase (AM3PA)
   1,6-anhydrous-N-Acetylmuramyl-tripeptide + H2O -> L-alanine-D-glutamate-meso-2,6-diaminoheptanedioate + 1,6-anhydrous-N-Acetylmuramate  (cytosol)
   Genes: WP_013516067.1

22. Murein L,D-endopeptidase (murein5px3p) (periplasm) (MLDEP2pp)
   H2O + Two disacharide linked murein units, pentapeptide corsslinked tripeptide (A2pm->A2pm) (middle of chain) -> Two linked disacharide pentapeptide and tripeptide murein units (uncrosslinked, middle of chain)  (periplasm)
   Genes: WP_013513823.1 or WP_013513856.1 or WP_013514312.1 or WP_013514763.1 or WP_013514987.1 or WP_013515946.1

23. Murein lytic transglycosylase (murein4p3p) (periplasm) (MLTGY2pp)
   Two linked disacharide tetrapeptide and tripeptide murein units (uncrosslinked, middle of chain) -> N-Acetyl-D-glucosamine(anhydrous)N-Acetylmuramyl-tripeptide + N-Acetyl-D-glucosamine(anhydrous)N-Acetylmuramyl-tetrapeptide  (periplasm)
   Genes: WP_013513187.1 or WP_013514848.1 or WP_013514881.1 or WP_013514961.1 or WP_013515044.1 or WP_083808685.1